7,8-dihydroneopterin triphosphate biosynthesis in Glycine soja

Class: Cofactor biosynthesis. Proteins placed by automatic annotation (unreviewed entries).

Sub-pathway: 7,8-dihydroneopterin triphosphate from GTP
Step 1 of 1: GTP cyclohydrolase I (EC 3.5.4.16). Genes: D0Y65_006543 (A0A0B2PZF5), D0Y65_043121 (A0A0B2QL21), D0Y65_048631 (A0A0B2SHH7), D0Y65_022551 (A0A445JP84), D0Y65_006547 (A0A445L974)
  GTP + H2O = 7,8-dihydroneopterin 3'-triphosphate + formate + H(+) [RHEA:17473]
